Gut microbiome atlas model msp_1207: Nitrogen metabolism
Organism: unclassified Bacteroides (metagenomic species pangenome msp_1207)
4 reactions.
The model file names no subsystems; reactions are grouped by the subsystem or pathway that their identifiers have in BiGG, VMH, KEGG or MetaCyc, so a group may be only a fragment of its pathway.

1. Carbonic acid hydro-lyase, EC 4.2.1.1
   H+ + H2CO3 <-> H2O + CO2  (cytosol)

2. Ammonia:(acceptor) oxidoreductase, EC 1.7.1.10, 1.7.99.1
   NADH + 2 H+ + Hydroxylamine -> H2O + NAD + NH3  (cytosol)

3. Nitrile aminohydrolase, EC 3.5.5.1, 3.5.5.2, 3.5.5.5, 3.5.5.7
   2 H2O + R-CN <-> NH3 + Carboxylic acid  (cytosol)

4. ATP:carbamate phosphotransferase, EC 2.7.2.2
   ADP + Carbamoylphosphate -> ATP + H+ + Carbamate  (cytosol)